EMBL GEMs Sciscionella marina DSM 45152, a genome-scale metabolic model of Sciscionella marina DSM 45152: subsystems with one or two reactions
The model file names no subsystems; reactions are grouped by the subsystem or pathway that their identifiers have in BiGG, VMH, KEGG or MetaCyc, so a group may be only a fragment of its pathway.

Aromatic Acid Breakdown
1. HPA permease (3HOXPACt2pp)
   H+ [periplasm] + 3 Hydroxyphenylacetic acid [periplasm] => H+ [cytosol] + 3 Hydroxyphenylacetic acid [cytosol]
   Genes: WP_020499334.1 or WP_020502091.1
2. HPA monooxygenase (3HPAOX), EC 1.14.14.9
   H+ + NADH + O2 + 3 Hydroxyphenylacetic acid => H2O + NAD+ + 3-4-Dihydroxyphenylacetate  (cytosol)
   Genes: WP_020497931.1 and WP_020498566.1

Benzoate degradation
1. 3-oxoadipyl-CoA thiolase (3OXCOAT), EC 2.3.1.174
   CoA + 3-Oxoadipyl-CoA => Acetyl-CoA + Succinyl-CoA  (cytosol)
   Genes: WP_020495397.1 or WP_020495600.1 or WP_020499132.1

Urea cycle and metabolism of amino groups
1. 4-Aminobutyraldehyde:NAD+ oxidoreductase (4ABUTD), EC 1.2.1.3
   4-Aminobutanal + H2O + NADP+ => 4-Aminobutanoate + 2 H+ + NADPH  (cytosol)
   Genes: WP_020494563.1

Aminosugars metabolism
1. Phosphoacetylglucosamine mutase (ACGAMPM), EC 5.4.2.3
   N-Acetyl-D-glucosamine 6-phosphate <=> N-Acetyl-D-glucosamine 1-phosphate  (cytosol)
   Genes: WP_020498885.1

Nucleotide Metabolism
1. Adenylate kinase (Inorganic triphosphate) (ADK2), EC 2.7.4.3
   AMP + Inorganic triphosphate <=> ADP + Diphosphate  (cytosol)
   Genes: WP_020498905.1
2. CTP synthase  NH3 (CTPS1), EC 6.3.4.2
   ATP + Ammonium + UTP => ADP + CTP + 2 H+ + Phosphate  (cytosol)
   Genes: WP_020495686.1

Purine synthesis
1. Adenosine kinase (ADNK3)
   Adenosine + GTP => AMP + GDP + H+  (cytosol)
   Genes: WP_051111572.1
2. Adenosine kinase (ADNK4)
   Adenosine + DGTP => AMP + DGDP + H+  (cytosol)
   Genes: WP_051111572.1

Transport of unknown mechanism
1. Acetamide transport, extracellular (ADtr)
   Acetamide [extracellular space] <=> Acetamide [cytosol]

Thiamine metabolism
1. 4 amino 5 hydroxymethyl 2 methylpyrimidine synthetase (AHMMPS)
   5-amino-1-(5-phospho-D-ribosyl)imidazole + 2 H+ => 4-Amino-5-hydroxymethyl-2-methylpyrimidine + Glycolaldehyde + Phosphate  (cytosol)
   Genes: WP_026198102.1

IMP Biosynthesis
1. Phosphoribosylaminoimidazole carboxylase (AIRCr), EC 4.1.1.21
   5-amino-1-(5-phospho-D-ribosyl)imidazole + CO2 <=> 5-amino-1-(5-phospho-D-ribosyl)imidazole-4-carboxylate + H+  (cytosol)
   Genes: (WP_020496353.1 and WP_020502217.1) or (WP_020502217.1 and WP_020502218.1)

Tryptophan metabolism
1. Aldehyde dehydrogenase (indole-3-acetaldehyde, NAD) (ALDD20x), EC 1.2.1.3
   H2O + NAD+ + Indole 3 acetaldehyde => 2 H+ + NADH + Indole 3 acetate  (cytosol)
   Genes: WP_020502477.1
2. Tryptophan transaminase (TRPTA), EC 2.6.1.27
   2-Oxoglutarate + L-Tryptophan <=> L-Glutamate + Indolepyruvate  (cytosol)
   Genes: WP_020495950.1 or WP_020496747.1 or WP_020499616.1

Ubiquinone Biosynthesis
1. S-adenosylmethione:2-demthylmenaquinone methyltransferase (menaquinone 8) (AMMQT8)
   2-Demethylmenaquinone 8 + S-Adenosyl-L-methionine + H+ => S-Adenosyl-L-homocysteine + Menaquinol 8  (cytosol)
   Genes: WP_026197626.1

Alternate Carbon and Nitrogen source, Amines and Polyamines Metabolism
1. Betaine-aldehyde dehydrogenase (BETALDHy), EC 1.2.1.8
   Betaine aldehyde + H2O + NADP+ => Glycine betaine + 2 H+ + NADPH  (cytosol)
   Genes: WP_020498725.1 or WP_020499204.1 or WP_026197540.1

Butanoate metabolism
1. R R  butanediol dehydrogenase (BTDD_RR), EC 1.1.1.4
   NAD+ + R R 2 3 Butanediol <=> H+ + NADH + R Acetoin  (cytosol)
   Genes: WP_020499371.1
2. HCO3 equilibration reaction (HCO3E), EC 4.2.1.1
   CO2 + H2O <=> H+ + Bicarbonate  (cytosol)
   Genes: WP_020496360.1 or WP_026197259.1 (can also be spontaneous)

Coenzymes and prosthetic groups
1. Biotin synthase (BTS_1), EC 2.8.1.6
   Dethiobiotin + 2 Sulfur => Biotin + H+ + Hydrogen sulfide  (cytosol)
   Genes: WP_020499886.1

Cellulose Metabolism
1. Celluase (CELASE2)
   2 H2O + Cellulose (n=6 repeating units) => 3 Cellobiose  (cytosol)

Other function
1. Choline dehydrogenase  FAD dependent (CHOLD2), EC 1.1.99.1
   Choline + FAD => Betaine aldehyde + FADH2  (cytosol)
   Genes: WP_020494805.1

Methanogenesis
1. CODH2r
   H2O + 2 Ferredoxin (oxidized) 2[4Fe-4S] + Carbon monoxide => CO2 + 2 H+ + 2 Ferredoxin (reduced) 2[4Fe-4S]  (cytosol)
   Genes: WP_020500530.1 and WP_020500531.1 and WP_083934065.1

Folate biosynthesis
1. Dihydroneopterin aldolase (DHNPA_1)
   Dihydroneopterin => Glycolaldehyde + 2 Amino 4 hydroxy 6 hydroxymethyl 7 8 dihydropteridine  (cytosol)
2. PABB, EC 2.6.1.85
   Chorismate + Ammonium => 4-amino-4-deoxychorismate + H2O  (cytosol)
   Genes: WP_026197590.1

UTP/CTP de novo Synthesis
1. DHORD3, EC 1.3.3.1
   (S)-Dihydroorotate + Menaquinone 6 <=> Orotate + Menaquinol 6  (cytosol)
   Genes: WP_020498363.1

Phenylacetyl-CoA pathway
1. 1,2-Dihydroxy-1,2-dihydrophenylacetyl-CoA Hydratase/Isomerase/Ketothiolase complex (DHPACCOAHIT)
   CoA + 2 H2O + 1,2-Dihydroxy-1,2-dihydrophenylacetyl-CoA => (3S)-3-Hydroxyadipyl-CoA + Acetyl-CoA + H+ + H2  (cytosol)
   Genes: (WP_020495397.1 and WP_020502053.1 and WP_026198072.1) or (WP_020495397.1 and WP_020502053.1 and WP_083933649.1)

Pyrimidine catabolism
1. Dihydropyrimidinase (5,6-dihydrouracil) (DHPM1), EC 3.5.2.2
   5,6-dihydrouracil + H2O => H+ + N-Carbamoyl-beta-alanine  (cytosol)
   Genes: WP_020501391.1
2. B-ureidopropionase (UPPN), EC 3.5.1.6
   2 H+ + H2O + N-Carbamoyl-beta-alanine => Beta-Alanine + CO2 + Ammonium  (cytosol)
   Genes: WP_020495729.1

Riboflavin metabolism
1. GTP cyclohydrolase II (GTPCII)
   GTP + 3 H2O => Formate + 2 H+ + Diphosphate + 2 5 Diamino 6 hydroxy 4 5 phosphoribosylamino pyrimidine  (cytosol)
   Genes: WP_020495751.1 or WP_020499115.1 or WP_051111663.1
2. Diaminohydroxyphosphoribosylaminopyrimidine deaminase (DHPPDA)
   H+ + H2O + 2 5 Diamino 6 hydroxy 4 5 phosphoribosylamino pyrimidine => 5-Amino-6-(5'-phosphoribosylamino)uracil + Ammonium  (cytosol)

Methane metabolism
1. Formate dehydrogenase (FDH), EC 1.2.1.2
   Formate + NAD+ => CO2 + NADH  (cytosol)
   Genes: WP_020494681.1 or (WP_020497815.1 and WP_020500282.1)

Respiratory chain
1. FRDO, EC 1.18.1.2
   NADP+ + Reduced ferredoxin <=> H+ + NADPH + Oxidized ferredoxin  (cytosol)
   Genes: WP_020499693.1 and WP_020499694.1
2. NADPHQR
   H+ + NADPH + Menaquinone 6 => NADP+ + Menaquinol 6  (cytosol)
   Genes: WP_020498383.1

One carbon pool by folate
1. Glycine cleavage complex (GCCb), EC 2.1.2.10
   5,6,7,8-Tetrahydrofolate + S Aminomethyldihydrolipoylprotein => 5,10-Methylenetetrahydrofolate + Ammonium + Dihydrolipolprotein  (cytosol)
   Genes: WP_020497391.1 or WP_020501336.1

Calvin cycle/Pentose phosphate pathway
1. Glyoxalase I; Ni-dependent (GLYOX_1), EC 4.4.1.5
   (R)-S-Lactoylglutathione <=> Reduced glutathione + Methylglyoxal  (cytosol)
   Genes: WP_020499412.1

Terpenoid backbone biosynthesis
1. Hydroxymethylglutaryl-CoA lyase (HMGL), EC 4.1.3.4
   Hydroxymethylglutaryl CoA => Acetoacetate + Acetyl-CoA  (cytosol)
   Genes: WP_020498480.1 or WP_020501634.1

Channel-type facilitator
1. Potassium transport out via proton antiport (Kt3r)
   Potassium [cytosol] + H+ [extracellular space] => H+ [cytosol] + Potassium [extracellular space]
   Genes: WP_020495676.1

Laminarine Metabolism
1. Laminarinase (extracellular) (LMNe)
   14 H2O + Laminarin (n=30 repeat units, beta -1,3 glc) => 15 Laminaribiose  (extracellular space)
   Genes: WP_020494653.1

Inositol phosphate metabolism
1. Myo Inositol 1 phosphate synthase (MI1PS), EC 5.5.1.4
   D-Glucose 6-phosphate => 1D-myo-Inositol 1-phosphate  (cytosol)
   Genes: WP_020496720.1 or WP_020500640.1

1 2 Propanediol Catabolism
1. Methylmalonate-semialdehyde dehydrogenase (propanol) (MMSAD2), EC 1.2.1.87
   CoA + NAD+ + Propanal <=> H+ + NADH + Propanoyl-CoA  (cytosol)
   Genes: WP_020499216.1

Inositol Metabolism
1. Methylmalonate-semialdehyde dehydrogenase (malonic semialdehyde) (MMSAD3), EC 1.2.1.27
   CoA + Malonate semialdehyde + NAD+ => Acetyl-CoA + CO2 + NADH  (cytosol)
   Genes: WP_020499216.1 or WP_020501862.1

NAD Metabolism
1. Nicotinate-mononucleotide adenylyltransferase (NADS2), EC 6.3.5.1
   ATP + Deamino-NAD+ + L-Glutamine + H2O => AMP + L-Glutamate + H+ + NAD+ + Diphosphate  (cytosol)
   Genes: WP_026198082.1
2. Nicotinamide ribonucleotide phosphohydrolase (NMNHYD), EC 3.1.3.5
   H2O + NMN => Phosphate + N Ribosylnicotinamide C11H15N2O5  (cytosol)

Nicotinate and nicotinamide metabolism
1. NAPRTase (NAPRT), EC 2.4.2.11
   H+ + Nicotinate + 5-Phospho-alpha-D-ribose 1-diphosphate => Nicotinate D-ribonucleotide + Diphosphate  (cytosol)
   Genes: WP_020500681.1

Other
1. Ammomnium proton dissociation (NH3c)
   H+ + Ammonia <=> Ammonium  (cytosol)
   Genes: none (spontaneous)

Biomass and maintenance functions
1. Nucleoside-triphosphatase (ATP) (NTP1), EC 3.6.4.9
   ATP + H2O => ADP + H+ + Phosphate  (cytosol)
   Genes: WP_020496372.1 or WP_020499450.1 or WP_026196990.1
2. ATP maintenance requirement (ATPM), EC 3.6.1.15, 3.6.1.3, 3.6.1.5
   ATP + H2O => ADP + H+ + Phosphate  (cytosol)
   Genes: none (spontaneous)

Glutathione metabolism
1. 5-Oxoproline amidohydrolase (ATP-hydrolysing) (ir) (OPAH), EC 3.5.2.9
   ATP + 2 H2O + 5-Oxoproline => ADP + L-Glutamate + H+ + Phosphate  (cytosol)
   Genes: WP_020495584.1 or WP_020495585.1

Gluconeogenesis
1. Pyruvate dehydrogenase (lipoamide) (PDHa), EC 1.2.4.1
   H+ + Pyruvate + Lipoamide => CO2 + S-Acetyldihydrolipoamide  (cytosol)
   Genes: WP_020494820.1 and WP_020494821.1
2. Pyruvate dehydrogenase (dihydrolipoamide) reversible (PDHbr), EC 2.3.1.12
   CoA + S-Acetyldihydrolipoamide <=> Acetyl-CoA + Dihydrolipoamide  (cytosol)
   Genes: WP_020494822.1

Phenylalanine metabolism
1. Phenylacetyl-CoA oxygenase/reductase (PHACOAOR)
   H2 + O2 + Phenylacetyl-CoA => 1,2-Dihydroxy-1,2-dihydrophenylacetyl-CoA  (cytosol)
   Genes: WP_020502048.1 and WP_020502050.1 and WP_020502051.1 and WP_020502052.1 and WP_086010868.1

Respiration
1. Polyphosphate kinase (PPK2r)
   ATP + Diphosphate => ADP + Inorganic triphosphate  (cytosol)
   Genes: WP_020497441.1

CoA Biosynthesis
1. 4'-Phosphopantothenate:L-cysteine ligase (PPNCL3), EC 6.3.2.5
   D-4'-Phosphopantothenate + ATP + L-Cysteine => N-((R)-4-Phosphopantothenoyl)-L-cysteine + AMP + H+ + Diphosphate  (cytosol)
   Genes: WP_020501946.1

Vitamin B6 metabolism
1. Pyridoxine oxidase (PYDXNO), EC 1.4.3.5
   O2 + Pyridoxine => Hydrogen peroxide + Pyridoxal  (cytosol)
   Genes: WP_020499026.1

Pyridoxine Metabolism
1. Pyridoxal oxidase (PYDXO), EC 1.4.3.5
   2 Hydrogen peroxide + Pyridoxamine => 2 H2O + Ammonium + 0.5 O2 + Pyridoxal  (cytosol)
   Genes: WP_020499026.1

Pentose and glucuronate interconversions
1. Ribitol transport in via proton symporter (Rbtt2)
   H+ [extracellular space] + Ribitol [extracellular space] => H+ [cytosol] + Ribitol [cytosol]
   Genes: WP_020501382.1
2. Ribitol dehydrogenase (RBTDG), EC 1.1.1.56
   NAD+ + Ribitol <=> H+ + NADH + D-Ribulose  (cytosol)
   Genes: WP_020496770.1 or WP_020496828.1

Nucleotides
1. Sulfate adenylyltransferase (SADT), EC 2.7.7.4
   ATP + H+ + Sulfate => Adenosine 5'-phosphosulfate + Diphosphate  (cytosol)
   Genes: WP_020495465.1 and WP_020495466.1

Secondary transporters
1. D sorbitol transport in via proton symport (SBTt2)
   H+ [extracellular space] + D-Sorbitol [extracellular space] => H+ [cytosol] + D-Sorbitol [cytosol]

Cofactor Metabolism
1. SHCHCS
   Isochorismate + Succinic semialdehyde => 2-Succinyl-6-hydroxy-2,4-cyclohexadiene-1-carboxylate + Pyruvate  (cytosol)
   Genes: WP_026197624.1
2. SHCHF2
   Fe2+ + Sirohydrochlorin 2 => 2 H+ + Siroheme  (cytosol)
   Genes: WP_020497866.1

Alanine, aspartate and glutamate metabolism
1. Serine-pyruvate aminotransferase (SPTc), EC 2.6.1.51
   Pyruvate + L-Serine <=> L-Alanine + Hydroxypyruvate  (cytosol)
   Genes: WP_020501902.1

Oxidoreduction of electron transfer metabolites
1. Succinyl-coA reductase (NADPH) (SSCOARy), EC 1.2.1.76
   H+ + NADPH + Succinyl-CoA <=> CoA + NADP+ + Succinic semialdehyde  (cytosol)
   Genes: WP_026196802.1

Cofactor and Prosthetic Group Metabolism
1. Hydrogen peroxide reductase (thioredoxin) (THIORDXi), EC 1.11.1.16
   Hydrogen peroxide + Reduced thioredoxin => 2 H2O + Oxidized thioredoxin  (cytosol)
   Genes: (WP_020496750.1 and WP_020500660.1) or (WP_020498031.1 and WP_020500660.1)

UREA CYCLE
1. Urease (UREA), EC 3.5.1.5
   2 H+ + H2O + Urea => CO2 + 2 Ammonium  (cytosol)
   Genes: WP_020502101.1 and WP_020502102.1 and WP_020502103.1